Organism: Cerasibacillus terrae. Proteins placed by automatic annotation (unreviewed entries).

Sub-pathway: 2-hydroxy-3-oxobutyl phosphate from D-ribulose 5-phosphate
Step 1 of 1: 3,4-dihydroxy-2-butanone-4-phosphate synthase (EC 4.1.99.12); GTP cyclohydrolase II (EC 3.5.4.25). Genes: ribBA (FHP05_06665, A0A5C8NX96)
  D-ribulose 5-phosphate = (2S)-2-hydroxy-3-oxobutyl phosphate + formate + H(+) [RHEA:18457]
  GTP + 4 H2O = 2,5-diamino-6-hydroxy-4-(5-phosphoribosylamino)-pyrimidine + formate + 2 phosphate + 3 H(+) [RHEA:23704]

Sub-pathway: 5-amino-6-(D-ribitylamino)uracil from GTP
Step 2 of 4: diaminohydroxyphosphoribosylaminopyrimidine deaminase (EC 3.5.4.26); 5-amino-6-(5-phosphoribosylamino)uracil reductase (EC 1.1.1.193). Genes: ribD (FHP05_06655, A0A5C8NXU1)
  2,5-diamino-6-hydroxy-4-(5-phosphoribosylamino)-pyrimidine + H2O + H(+) = 5-amino-6-(5-phospho-D-ribosylamino)uracil + NH4(+) [RHEA:21868]
  5-amino-6-(5-phospho-D-ribitylamino)uracil + NADP(+) = 5-amino-6-(5-phospho-D-ribosylamino)uracil + NADPH + H(+) [RHEA:17845]

Sub-pathway: riboflavin from 2-hydroxy-3-oxobutyl phosphate and 5-amino-6-(D-ribitylamino)uracil
Step 1 of 2: 6,7-dimethyl-8-ribityllumazine synthase (EC 2.5.1.78). Genes: ribH (FHP05_06670, A0A5C8NWX9)
  (2S)-2-hydroxy-3-oxobutyl phosphate + 5-amino-6-(D-ribitylamino)uracil = 6,7-dimethyl-8-(1-D-ribityl)lumazine + phosphate + 2 H2O + H(+) [RHEA:26152]

Pathway: riboflavin biosynthesis (cofactor biosynthesis) in Cerasibacillus terrae.
